Gut microbiome atlas model msp_0459: beta-Alanine metabolism
Organism: unclassified Roseburia (metagenomic species pangenome msp_0459)
3 reactions.
The model file names no subsystems; reactions are grouped by the subsystem or pathway that their identifiers have in BiGG, VMH, KEGG or MetaCyc, so a group may be only a fragment of its pathway.

- L-Aspartate + H+ -> CO2 + beta-Alanine in the cytosol. L-Aspartate 1-carboxy-lyase (EC 4.1.1.11, 4.1.1.15), no gene assigned.
- ATP + beta-Alanine + Pantoate -> PPi + AMP + PAN in the cytosol. (R)-Pantoate:beta-alanine ligase (AMP-forming) (EC 6.3.2.1), no gene assigned.
- H2O + NAD + 3-Aminopropanal -> NADH + 2 H+ + beta-Alanine in the cytosol. beta-Aminopropion aldehyde:NAD+ oxidoreductase (EC 1.2.1.3), no gene assigned.